Organism: Durio zibethinus
Source: MapMan bin assignment (PLAZA 5.0)

Genes assigned to this bin (2):
- Duzib093G0438
- Duzib106G0002

MapMan bin: External stimuli response > light > red/far red light > PHY-A translocation regulator (FHY1/FHL)
Identifier: 26.1.1.2
Parent bin: External stimuli response > light > red/far red light
